Organism: Spirodela polyrhiza
Source: MapMan bin assignment (MapMan store resource 545)

Genes assigned to this bin (2):
- spipo22g0024800
- spipo7g0001600

MapMan bin: RNA biosynthesis > transcriptional regulation > B3  transcription factor superfamily > transcription factor (LAV-VAL)
Identifier: 15.5.5.4
Parent bin: RNA biosynthesis > transcriptional regulation > B3  transcription factor superfamily
